Peptidyl-diphthamide biosynthesis in Methanothermobacter thermautotrophicus str. Delta H

Class: Protein modification. Proteins placed by automatic annotation (unreviewed entries).

Member: 2-(3-amino-3-carboxypropyl)histidine synthase (EC 2.5.1.108). Genes: MTH_1319 (O27374)
  L-histidyl-[translation elongation factor 2] + S-adenosyl-L-methionine = 2-[(3S)-amino-3-carboxypropyl]-L-histidyl-[translation elongation factor 2] + S-methyl-5'-thioadenosine + H(+) [RHEA:36783]
